Tetrahydrofolate interconversion in Aeropyrum pernix K1

Class: One-carbon metabolism. Proteins placed by automatic annotation (unreviewed entries).

Other members. Genes: APE_0158.1 (Q9YFU2)
